Organism: Halobacteroides halobius DSM 5150. Proteins placed by automatic annotation (unreviewed entries).

Sub-pathway: 3-deoxy-D-manno-octulosonate from D-ribulose 5-phosphate
Step 2 of 3: 3-deoxy-8-phosphooctulonate synthase (EC 2.5.1.55). Genes: kdsA (Halha_2418, L0KAI3)
  D-arabinose 5-phosphate + phosphoenolpyruvate + H2O = 3-deoxy-alpha-D-manno-2-octulosonate-8-phosphate + phosphate [RHEA:14053]

Pathway: 3-deoxy-D-manno-octulosonate biosynthesis (carbohydrate biosynthesis) in Halobacteroides halobius DSM 5150.
